Organism: Gossypium hirsutum
Source: MapMan bin assignment (PLAZA 5.0)

Plasmodesmal protein (24):
Gohir.A01G147918, Gohir.A03G117700, Gohir.A04G142300, Gohir.A07G097001, Gohir.A07G151700, Gohir.A07G204100, Gohir.A08G036000, Gohir.A08G136100, Gohir.A09G227400, Gohir.A10G107900, Gohir.A11G079700, Gohir.A11G245700, Gohir.D01G141000, Gohir.D02G141300, Gohir.D04G185600, Gohir.D07G101500, Gohir.D07G158000, Gohir.D07G210100, Gohir.D08G046700, Gohir.D08G156900, Gohir.D09G228400, Gohir.D10G158566, Gohir.D11G084400, Gohir.D11G256000

MapMan bin: External stimuli response > virus > virus movement
Identifier: 26.11.1
Parent bin: External stimuli response > virus
Child terms with annotated genes: External stimuli response > virus > virus movement > plasmodesmal protein (PDLP) (24)
